Organism: Hapsidospora chrysogenum ATCC 11550. Proteins placed by automatic annotation (unreviewed entries).

Other members. Genes: ACRE_081540 (A0A086SVK5), ACRE_068430 (A0A086SZA5), ACRE_058610 (A0A086T1Z7)

Pathway: protein sumoylation (protein modification) in Hapsidospora chrysogenum ATCC 11550.
